Organism: Oryza sativa ssp. japonica
Source: MapMan bin assignment (PLAZA 5.0)

Genes assigned to this bin (2):
- LOC4330031 (phosphoenolpyruvate carboxylase kinase 2)
- LOC4331076 (phosphoenolpyruvate carboxylase kinase 2)

MapMan bin: Protein modification > phosphorylation > CAMK protein kinase superfamily > PEP carboxylase kinase (PPCK)
Identifier: 18.4.5.7
Parent bin: Protein modification > phosphorylation > CAMK protein kinase superfamily
